Phospholipid metabolism in Candidatus Acidianus copahuensis

Class: Lipid metabolism. Proteins placed by automatic annotation (unreviewed entries).

Member: archaetidylinositol phosphate synthase (EC 2.7.8.39). Genes: CM19_06440 (A0A031LPI3)
  CDP-2,3-bis-O-(phytanyl)-sn-glycerol + 1D-myo-inositol 3-phosphate = saturated 1-archaetidyl-1D-myo-inositol 3-phosphate + CMP + H(+) [RHEA:36823]
